N(7)-methylguanine-tRNA biosynthesis in Actinokineospora alba

Class: tRNA modification. Proteins placed by automatic annotation (unreviewed entries).

Member: tRNA (guanine(46)-N(7))-methyltransferase (EC 2.1.1.33). Genes: trmB (SAMN05192558_106393, A0A1H0Q3V4)
  guanosine(46) in tRNA + S-adenosyl-L-methionine = N(7)-methylguanosine(46) in tRNA + S-adenosyl-L-homocysteine [RHEA:42708]
